Organism: Xenorhabdus japonica. Proteins placed by automatic annotation (unreviewed entries).

Sub-pathway: acetyl-CoA from acetate
Step 1 of 2: acetate kinase (EC 2.7.2.1). Genes: ackA (SAMN05421579_10939, A0A1I5A2Q2)
  acetate + ATP = acetyl phosphate + ADP [RHEA:11352]
Step 2 of 2: phosphate acetyltransferase (EC 2.3.1.8). Genes: SAMN05421579_10938 (A0A1I5A2F9)
  acetyl-CoA + phosphate = acetyl phosphate + CoA [RHEA:19521]

Pathway: acetyl-CoA biosynthesis (metabolic intermediate biosynthesis) in Xenorhabdus japonica.
